Organism: Manihot esculenta
Source: MapMan bin assignment (MapMan store resource 540)

Genes assigned to this bin (15):
- LOC110624788 (dnaJ protein homolog)
- LOC110603463 (dnaJ homolog subfamily B member 4)
- LOC110615921 (dnaJ protein homolog 2)
- LOC110615297 (chaperone protein dnaJ 10)
- LOC110608909 (dnaJ homolog subfamily B member 4)
- LOC110622757 (dnaJ homolog subfamily B member 1)
- LOC110606679 (chaperone protein dnaJ 10)
- manes.s051600
- LOC110630360 (dnaJ homolog subfamily B member 13)
- LOC110602863 (dnaJ homolog subfamily B member 13)
- LOC110609225 (chaperone protein dnaJ 10)
- LOC110618131 (dnaJ homolog subfamily B member 1)
- LOC110614414 (dnaJ homolog subfamily B member 4)
- LOC110627121 (dnaJ protein homolog)
- LOC110614088 (dnaJ protein homolog)

MapMan bin: Protein homeostasis > protein quality control > cytosolic  Hsp70 chaperone system > co-chaperone (Hsp40)
Identifier: 19.1.5.2
Parent bin: Protein homeostasis > protein quality control > cytosolic  Hsp70 chaperone system
